Pyrimidine degradation in Kaustia mangrovi R1DC25

Genome GCF_015482775.1 (Alphaproteobacteria); 6 of 7 orthologous groups present.

- SsuD, Pyrimidine monooxygenase RutA (COG2141; EC 1.14.99.46): HW532_RS08145 (WP_281397175.1, 362 aa)
- PncA, Ureidoacrylate amidohydrolase (COG1335; EC 3.5.1.110): HW532_RS00160 (WP_213162508.1, 206 aa), HW532_RS02860 (WP_213162973.1, 217 aa), HW532_RS03730 (WP_213163130.1, 216 aa), HW532_RS03785 (WP_213163138.1, 203 aa), HW532_RS06505 (WP_213163615.1, 206 aa), HW532_RS07015 (WP_213163708.1, 218 aa), HW532_RS07130 (WP_213163728.1, 231 aa), HW532_RS08960 (WP_213164043.1, 202 aa), HW532_RS09220 (WP_246479767.1, 226 aa), HW532_RS16290 (WP_213161472.1, 231 aa)
- RidA, Enamine deaminase RidA (COG0251; EC 3.5.99.10): HW532_RS02130 (WP_213162846.1, 154 aa), HW532_RS08745 (WP_213164006.1, 201 aa), HW532_RS09540 (WP_213164145.1, 131 aa), HW532_RS10860 (WP_213160503.1, 116 aa), HW532_RS11080 (WP_213164530.1, 156 aa), HW532_RS11115 (WP_246479957.1, 153 aa)
- NfnB, Malonic semialdehyde reductase (COG0778; EC 1.1.1.298): HW532_RS00145 (WP_246479374.1, 206 aa), HW532_RS12420 (WP_213160787.1, 197 aa)
- YdfG, 3-hydroxy acid dehydrogenase (COG4221; 1.1.1.298;EC 1.1.1.381): HW532_RS02835 (WP_213162968.1, 234 aa), HW532_RS09480 (WP_213164135.1, 232 aa), HW532_RS09520 (WP_213164141.1, 251 aa), HW532_RS16685 (WP_213161545.1, 252 aa)
- RutF, NADH-flavin reductase (COG1853; EC 1.5.1.42): HW532_RS00155 (WP_213162507.1, 215 aa), HW532_RS13350 (WP_213160949.1, 205 aa), HW532_RS18860 (WP_213161942.1, 187 aa)
Not found in this genome: UraA (COG2233)
